Pathway: Cationic antimicrobial peptide (CAMP) resistance - Alicyclobacillus acidocaldarius subsp. acidocaldarius DSM 446
KEGG pathway aac01503
Organism: Alicyclobacillus acidocaldarius subsp. acidocaldarius DSM 446 (Prokaryotes > Bacteria > Bacilli > Alicyclobacillus)
Derived from the reference map by orthology, which does not show that the pathway is active here.
Class: Human Diseases > Drug resistance: antimicrobial

Cationic antimicrobial peptides (CAMPs) play an important role in host defense against microbial infection and are key components of the innate immune response. These are found among all classes of life ranging from prokaryotes to humans. In addition to the natural peptides, thousands of synthetic variants have been produced. CAMPs weaken the integrity of the bacterial inner and outer membranes and subsequently kill bacterial cells. On the other hand, bacteria have developed a number of mechanisms against CAMPs. These resistance mechanisms include decreased affinity to CAMPs by substitution of anionic cell surface constituents with cationic molecules; biosynthesis and crosslinking of cell envelope components; external trapping mechanisms that bind or neutralize the CAMPs by direct secretion of proteins, or the release of CAMPs binding molecules from the host cell surface; membrane efflux pumps; and production of peptidases.

Genes
Aaci_2678: N-acetylmuramoyl-L-alanine amidase [K01448; EC 3.5.1.28]
Aaci_1719: HtrA2 peptidase [K04771; EC 3.4.21.107]
Aaci_2917: peptidase S1 and S6 chymotrypsin/Hap [K04771; EC 3.4.21.107]
Aaci_0641: acriflavin resistance protein [K18138]
